A KEGG organism pathway
Organism: Pandoraea pnomenusa RB38 (Prokaryotes > Bacteria > Betaproteobacteria > Pandoraea)
Derived from the reference map by orthology, which does not show that the pathway is active here.

Genes
  DA70_14835: 5-formyltetrahydrofolate cyclo-ligase [K01934; EC 6.3.3.2]
  DA70_07615: diacylglycerol kinase [K00287; EC 1.5.1.3]
  glyA (DA70_23890): serine hydroxymethyltransferase [K00600; EC 2.1.2.1]
  DA70_07610: thymidylate synthase [K00560; EC 2.1.1.45]
  DA70_14220: methionine synthase [K00548; EC 2.1.1.13]
  DA70_24660: 5-methyltetrahydrofolate--homocysteine methyltransferase [K00548; EC 2.1.1.13]

The pathway described above: Folate transport and metabolism - Pandoraea pnomenusa RB38
KEGG pathway ppno04981
Class: Organismal Systems > Digestive system
